AMP biosynthesis via de novo pathway in Leptomonas seymouri

Class: Purine metabolism. Proteins placed by automatic annotation (unreviewed entries).

Sub-pathway: AMP from IMP
Step 1 of 2: adenylosuccinate synthase (EC 6.3.4.4). Genes: ABL78_1165 (A0A0N1IAY9)
  IMP + L-aspartate + GTP = N(6)-(1,2-dicarboxyethyl)-AMP + GDP + phosphate + 2 H(+) [RHEA:15753]
Step 2 of 2: adenylosuccinate lyase (EC 4.3.2.2). Genes: ABL78_8214 (A0A0N1I0W7)
  (2S)-2-[5-amino-1-(5-phospho-beta-D-ribosyl)imidazole-4-carboxamido]succinate = 5-amino-1-(5-phospho-beta-D-ribosyl)imidazole-4-carboxamide + fumarate [RHEA:23920]
  N(6)-(1,2-dicarboxyethyl)-AMP = fumarate + AMP [RHEA:16853]
